Coenzyme F0 biosynthesis in Amycolatopsis acidiphila

Class: Cofactor biosynthesis. Proteins placed by automatic annotation (unreviewed entries).

Member: 5-amino-6-(D-ribitylamino)uracil--L-tyrosine 4-hydroxyphenyl transferase (EC 2.5.1.147); 7,8-didemethyl-8-hydroxy-5-deazariboflavin synthase (EC 4.3.1.32). Genes: FNH06_22870 (A0A558A6J8)
  5-amino-6-(D-ribitylamino)uracil + L-tyrosine + S-adenosyl-L-methionine = 5-amino-5-(4-hydroxybenzyl)-6-(D-ribitylimino)-5,6-dihydrouracil + 2-iminoacetate + 5'-deoxyadenosine + L-methionine + H(+) [RHEA:55200]
  5-amino-5-(4-hydroxybenzyl)-6-(D-ribitylimino)-5,6-dihydrouracil + S-adenosyl-L-methionine = 7,8-didemethyl-8-hydroxy-5-deazariboflavin + 5'-deoxyadenosine + L-methionine + NH4(+) + H(+) [RHEA:55204]
